L-kynurenine degradation in Penicillium digitatum PHI26

Class: Amino-acid degradation. Proteins placed by automatic annotation (unreviewed entries).

Sub-pathway: L-alanine and anthranilate from L-kynurenine
Step 1 of 1: kynureninase (EC 3.7.1.3). Genes: BNA5 (PDIG_40060, K9FWS7), BNA5 (PDIG_29870, K9GJN0)
  3-hydroxy-L-kynurenine + H2O = 3-hydroxyanthranilate + L-alanine + H(+) [RHEA:25143]
  L-kynurenine + H2O = anthranilate + L-alanine + H(+) [RHEA:16813]
